NAD(+) biosynthesis in Devosia epidermidihirudinis

Class: Cofactor biosynthesis. Proteins placed by automatic annotation (unreviewed entries).

Sub-pathway: iminoaspartate from L-aspartate (oxidase route)
Step 1 of 1: L-aspartate oxidase (EC 1.4.3.16). Genes: WH87_02700 (A0A0F5QK25)
  L-aspartate + O2 = iminosuccinate + H2O2 [RHEA:25876]

Sub-pathway: nicotinate D-ribonucleotide from nicotinate
Step 1 of 1: nicotinate phosphoribosyltransferase (EC 6.3.4.21). Genes: pncB (WH87_09235, A0A0F5QAU2)
  5-phospho-alpha-D-ribose 1-diphosphate + nicotinate + ATP + H2O = nicotinate beta-D-ribonucleotide + ADP + phosphate + diphosphate [RHEA:36163]

Sub-pathway: quinolinate from iminoaspartate
Step 1 of 1: quinolinate synthase (EC 2.5.1.72). Genes: nadA (WH87_02710, A0A0F5QK68)
  iminosuccinate + dihydroxyacetone phosphate = quinolinate + phosphate + 2 H2O + H(+) [RHEA:25888]

Sub-pathway: nicotinate D-ribonucleotide from quinolinate
Step 1 of 1: nicotinate-nucleotide diphosphorylase (carboxylating) (EC 2.4.2.19). Genes: WH87_06385 (A0A0F5QG93)
  nicotinate beta-D-ribonucleotide + CO2 + diphosphate = quinolinate + 5-phospho-alpha-D-ribose 1-diphosphate + 2 H(+) [RHEA:12733]

Sub-pathway: deamido-NAD(+) from nicotinate D-ribonucleotide
Step 1 of 1: nicotinate-nucleotide adenylyltransferase (EC 2.7.7.18). Genes: nadD (WH87_17860, A0A0F5Q2F0)
  nicotinate beta-D-ribonucleotide + ATP + H(+) = deamido-NAD(+) + diphosphate [RHEA:22860]

Sub-pathway: NAD(+) from deamido-NAD(+) (L-Gln route)
Step 1 of 1: NAD(+) synthase (glutamine-hydrolyzing) (EC 6.3.5.1). Genes: nadE (WH87_06490, A0A0F5QFP8)
  deamido-NAD(+) + L-glutamine + ATP + H2O = L-glutamate + AMP + diphosphate + NAD(+) + H(+) [RHEA:24384]
